EMBL GEMs Streptosporangium amethystogenes NRRL B 2639: Pentose phosphate pathway
Organism: Streptosporangium amethystogenes NRRL B 2639
11 reactions and 11 genes.
The model file names no subsystems; reactions are grouped by the subsystem or pathway that their identifiers have in BiGG, VMH, KEGG or MetaCyc, so a group may be only a fragment of its pathway.

1. Beta-D-Glucose-6-phosphate NADP+ 1-oxoreductase, EC 1.1.1.49
   NADP+ + Beta D glucose 6 phosphate → 6-phospho-D-glucono-1,5-lactone + H+ + NADPH  (cytosol)
   Genes: WP_030909093.1

2. Glucose 6-phosphate dehydrogenase, EC 1.1.1.49
   D-Glucose 6-phosphate + NADP+ ⇌ 6-phospho-D-glucono-1,5-lactone + H+ + NADPH  (cytosol)
   Genes: WP_030904923.1 or WP_030909093.1

3. 6-phosphogluconolactonase, EC 3.1.1.31
   6-phospho-D-glucono-1,5-lactone + H2O → 6-Phospho-D-gluconate + H+  (cytosol)
   Genes: WP_030904925.1

4. 6-phosphogluconate dehydratase, EC 4.2.1.12
   6-Phospho-D-gluconate → 2-Dehydro-3-deoxy-D-gluconate 6-phosphate + H2O  (cytosol)
   Genes: WP_030909091.1

5. 2-dehydro-3-deoxy-phosphogluconate aldolase, EC 4.1.2.55
   2-Dehydro-3-deoxy-D-gluconate 6-phosphate → Glyceraldehyde 3-phosphate + Pyruvate  (cytosol)
   Genes: WP_084195245.1

6. Transaldolase, EC 2.2.1.2
   Glyceraldehyde 3-phosphate + Sedoheptulose 7-phosphate ⇌ D-Erythrose 4-phosphate + D-Fructose 6-phosphate  (cytosol)
   Genes: WP_030904921.1

7. Transketolase, EC 2.2.1.1
   D-Erythrose 4-phosphate + D-Xylulose 5-phosphate ⇌ D-Fructose 6-phosphate + Glyceraldehyde 3-phosphate  (cytosol)
   Genes: WP_030904913.1

8. Transketolase, EC 2.2.1.1
   Alpha-D-Ribose 5-phosphate + D-Xylulose 5-phosphate ⇌ Glyceraldehyde 3-phosphate + Sedoheptulose 7-phosphate  (cytosol)
   Genes: WP_030904913.1

9. Phosphogluconate dehydrogenase, EC 1.1.1.44
   6-Phospho-D-gluconate + NADP+ → CO2 + NADPH + D-Ribulose 5-phosphate  (cytosol)
   Genes: WP_030919617.1 or WP_030922310.1

10. Ribulose 5-phosphate 3-epimerase, EC 5.1.3.1
   D-Ribulose 5-phosphate ⇌ D-Xylulose 5-phosphate  (cytosol)
   Genes: WP_030909946.1

11. Ribose-5-phosphate isomerase, EC 5.3.1.6
   Alpha-D-Ribose 5-phosphate ⇌ D-Ribulose 5-phosphate  (cytosol)
   Genes: WP_030917827.1

Genes: WP_084195245.1, WP_030909091.1, WP_030909093.1, WP_030904923.1, WP_030919617.1, WP_030922310.1, WP_030904925.1, WP_030909946.1, WP_030917827.1, WP_030904921.1, WP_030904913.1